KBase model GCF_001269425.1: Amino sugar and nucleotide sugar metabolism
Organism: Candidatus Palibaumannia cicadellinicola
5 reactions and 4 genes.
The model file names no subsystems; reactions are grouped by the subsystem or pathway that their identifiers have in BiGG, VMH, KEGG or MetaCyc, so a group may be only a fragment of its pathway.

- NADP + UDP-MurNAc <=> NADPH + H+ + UDP-N-acetylglucosamine enolpyruvate in the cytosol. UDP-N-acetylmuramate:NADP+ oxidoreductase (EC 1.1.1.158, 1.3.1.98), encoded by AB162_RS02165.
- UDP-N-acetylglucosamine + Phosphoenolpyruvate <=> Phosphate + UDP-N-acetylglucosamine enolpyruvate in the cytosol. Phosphoenolpyruvate:UDP-N-acetyl-D-glucosamine 1-carboxyvinyl-transferase (EC 2.5.1.7), encoded by AB162_RS00135.
- Acetyl-CoA + D-Glucosamine1-phosphate => CoA + H+ + N-Acetyl-D-glucosamine1-phosphate in the cytosol. Acetyl-CoA:D-glucosamine-1-phosphate N-acetyltransferase (EC 2.3.1.157), encoded by AB162_RS00565.
- UTP + N-Acetyl-D-glucosamine1-phosphate <=> PPi + UDP-N-acetylglucosamine in the cytosol. UTP:N-acetyl-alpha-D-glucosamine-1-phosphate uridylyltransferase (EC 2.7.7.23), encoded by AB162_RS00565.
- D-Glucosamine1-phosphate <=> D-Glucosamine phosphate in the cytosol. D-Glucosamine 1-phosphate 1,6-phosphomutase (EC 5.4.2.10), encoded by AB162_RS02800.

Genes: AB162_RS02165, AB162_RS00135, AB162_RS00565, AB162_RS02800